Triacylglycerol degradation in Acinonyx jubatus

Class: Glycerolipid metabolism. Proteins placed by automatic annotation (unreviewed entries).

Member: triacylglycerol lipase (EC 3.1.1.3); hormone-sensitive lipase (EC 3.1.1.79). Genes: LIPE (A0A6J1XLK8)
  a triacylglycerol + H2O = a diacylglycerol + a fatty acid + H(+) [RHEA:12044]
  1-(9Z-octadecenoyl)-glycerol + H2O = glycerol + (9Z)-octadecenoate + H(+) [RHEA:38487]
  1,2,3-tri-(9Z-octadecenoyl)-glycerol + H2O = di-(9Z)-octadecenoylglycerol + (9Z)-octadecenoate + H(+) [RHEA:38575]
  1,2-di-(9Z-octadecenoyl)-glycerol + (9Z)-octadecenoate + H(+) = 1,2,3-tri-(9Z-octadecenoyl)-glycerol + H2O [RHEA:38379]
  2-(9Z-octadecenoyl)-glycerol + H2O = glycerol + (9Z)-octadecenoate + H(+) [RHEA:38491]
  2-(5Z,8Z,11Z,14Z-eicosatetraenoyl)-glycerol + H2O = glycerol + (5Z,8Z,11Z,14Z)-eicosatetraenoate + H(+) [RHEA:26132]
  all-trans-retinyl hexadecanoate + H2O = all-trans-retinol + hexadecanoate + H(+) [RHEA:13933]
  1-O-hexadecyl-2-acetyl-sn-glycerol + H2O = 1-O-hexadecyl-sn-glycerol + acetate + H(+) [RHEA:38563]
  2,3-di-(9Z)-octadecenoyl-sn-glycerol + H2O = 2-(9Z-octadecenoyl)-glycerol + (9Z)-octadecenoate + H(+) [RHEA:38383]
  1,2-di-(9Z-octadecenoyl)-glycerol + H2O = 2-(9Z-octadecenoyl)-glycerol + (9Z)-octadecenoate + H(+) [RHEA:38659]
  cholesteryl (9Z-octadecenoate) + H2O = cholesterol + (9Z)-octadecenoate + H(+) [RHEA:33875]
  a monoacylglycerol + H2O = glycerol + a fatty acid + H(+) [RHEA:15245]
  1,2-di-(9Z-octadecenoyl)-glycerol + H2O = (9Z-octadecenoyl)-glycerol + (9Z)-octadecenoate + H(+) [RHEA:38455]
  1,3-di-(9Z-octadecenoyl)-glycerol + H2O = 1-(9Z-octadecenoyl)-glycerol + (9Z)-octadecenoate + H(+) [RHEA:39939]
  1,2-di-(9Z-octadecenoyl)-sn-glycerol + H2O = (9Z-octadecenoyl)-glycerol + (9Z)-octadecenoate + H(+) [RHEA:39935]
  a diacylglycerol + H2O = a monoacylglycerol + a fatty acid + H(+) [RHEA:32731]
Member: triacylglycerol lipase (EC 3.1.1.3); hormone-sensitive lipase (EC 3.1.1.79). Genes: LIPE (A0A6J1XLK0)
  a triacylglycerol + H2O = a diacylglycerol + a fatty acid + H(+) [RHEA:12044]
  1-(9Z-octadecenoyl)-glycerol + H2O = glycerol + (9Z)-octadecenoate + H(+) [RHEA:38487]
  1,2,3-tri-(9Z-octadecenoyl)-glycerol + H2O = di-(9Z)-octadecenoylglycerol + (9Z)-octadecenoate + H(+) [RHEA:38575]
  1,2-di-(9Z-octadecenoyl)-glycerol + (9Z)-octadecenoate + H(+) = 1,2,3-tri-(9Z-octadecenoyl)-glycerol + H2O [RHEA:38379]
  2-(9Z-octadecenoyl)-glycerol + H2O = glycerol + (9Z)-octadecenoate + H(+) [RHEA:38491]
  2-(5Z,8Z,11Z,14Z-eicosatetraenoyl)-glycerol + H2O = glycerol + (5Z,8Z,11Z,14Z)-eicosatetraenoate + H(+) [RHEA:26132]
  a monoacylglycerol + H2O = glycerol + a fatty acid + H(+) [RHEA:15245]
  1,2-di-(9Z-octadecenoyl)-glycerol + H2O = (9Z-octadecenoyl)-glycerol + (9Z)-octadecenoate + H(+) [RHEA:38455]
  1,3-di-(9Z-octadecenoyl)-glycerol + H2O = 1-(9Z-octadecenoyl)-glycerol + (9Z)-octadecenoate + H(+) [RHEA:39939]
  cholesteryl (9Z-octadecenoate) + H2O = cholesterol + (9Z)-octadecenoate + H(+) [RHEA:33875]
  1-O-hexadecyl-2-acetyl-sn-glycerol + H2O = 1-O-hexadecyl-sn-glycerol + acetate + H(+) [RHEA:38563]
  2,3-di-(9Z)-octadecenoyl-sn-glycerol + H2O = 2-(9Z-octadecenoyl)-glycerol + (9Z)-octadecenoate + H(+) [RHEA:38383]
  1,2-di-(9Z-octadecenoyl)-glycerol + H2O = 2-(9Z-octadecenoyl)-glycerol + (9Z)-octadecenoate + H(+) [RHEA:38659]
  all-trans-retinyl hexadecanoate + H2O = all-trans-retinol + hexadecanoate + H(+) [RHEA:13933]
  a diacylglycerol + H2O = a monoacylglycerol + a fatty acid + H(+) [RHEA:32731]
  1,2-di-(9Z-octadecenoyl)-sn-glycerol + H2O = (9Z-octadecenoyl)-glycerol + (9Z)-octadecenoate + H(+) [RHEA:39935]
Member: triacylglycerol lipase (EC 3.1.1.3); hormone-sensitive lipase (EC 3.1.1.79). Genes: LIPE (A0A6J1XLU6)
  a triacylglycerol + H2O = a diacylglycerol + a fatty acid + H(+) [RHEA:12044]
  1-(9Z-octadecenoyl)-glycerol + H2O = glycerol + (9Z)-octadecenoate + H(+) [RHEA:38487]
  1,2,3-tri-(9Z-octadecenoyl)-glycerol + H2O = di-(9Z)-octadecenoylglycerol + (9Z)-octadecenoate + H(+) [RHEA:38575]
  1,2-di-(9Z-octadecenoyl)-glycerol + (9Z)-octadecenoate + H(+) = 1,2,3-tri-(9Z-octadecenoyl)-glycerol + H2O [RHEA:38379]
  2-(9Z-octadecenoyl)-glycerol + H2O = glycerol + (9Z)-octadecenoate + H(+) [RHEA:38491]
  2-(5Z,8Z,11Z,14Z-eicosatetraenoyl)-glycerol + H2O = glycerol + (5Z,8Z,11Z,14Z)-eicosatetraenoate + H(+) [RHEA:26132]
  1,2-di-(9Z-octadecenoyl)-glycerol + H2O = (9Z-octadecenoyl)-glycerol + (9Z)-octadecenoate + H(+) [RHEA:38455]
  2,3-di-(9Z)-octadecenoyl-sn-glycerol + H2O = 2-(9Z-octadecenoyl)-glycerol + (9Z)-octadecenoate + H(+) [RHEA:38383]
  1,2-di-(9Z-octadecenoyl)-glycerol + H2O = 2-(9Z-octadecenoyl)-glycerol + (9Z)-octadecenoate + H(+) [RHEA:38659]
  a diacylglycerol + H2O = a monoacylglycerol + a fatty acid + H(+) [RHEA:32731]
  1,2-di-(9Z-octadecenoyl)-sn-glycerol + H2O = (9Z-octadecenoyl)-glycerol + (9Z)-octadecenoate + H(+) [RHEA:39935]
  1,3-di-(9Z-octadecenoyl)-glycerol + H2O = 1-(9Z-octadecenoyl)-glycerol + (9Z)-octadecenoate + H(+) [RHEA:39939]
  1-O-hexadecyl-2-acetyl-sn-glycerol + H2O = 1-O-hexadecyl-sn-glycerol + acetate + H(+) [RHEA:38563]
  a monoacylglycerol + H2O = glycerol + a fatty acid + H(+) [RHEA:15245]
  all-trans-retinyl hexadecanoate + H2O = all-trans-retinol + hexadecanoate + H(+) [RHEA:13933]
  cholesteryl (9Z-octadecenoate) + H2O = cholesterol + (9Z)-octadecenoate + H(+) [RHEA:33875]
Member: triacylglycerol lipase (EC 3.1.1.3); hormone-sensitive lipase (EC 3.1.1.79). Genes: LIPE (A0A6J1XLS3)
  a triacylglycerol + H2O = a diacylglycerol + a fatty acid + H(+) [RHEA:12044]
  1-(9Z-octadecenoyl)-glycerol + H2O = glycerol + (9Z)-octadecenoate + H(+) [RHEA:38487]
  1,2,3-tri-(9Z-octadecenoyl)-glycerol + H2O = di-(9Z)-octadecenoylglycerol + (9Z)-octadecenoate + H(+) [RHEA:38575]
  2-(9Z-octadecenoyl)-glycerol + H2O = glycerol + (9Z)-octadecenoate + H(+) [RHEA:38491]
  1,2-di-(9Z-octadecenoyl)-glycerol + (9Z)-octadecenoate + H(+) = 1,2,3-tri-(9Z-octadecenoyl)-glycerol + H2O [RHEA:38379]
  2-(5Z,8Z,11Z,14Z-eicosatetraenoyl)-glycerol + H2O = glycerol + (5Z,8Z,11Z,14Z)-eicosatetraenoate + H(+) [RHEA:26132]
  a monoacylglycerol + H2O = glycerol + a fatty acid + H(+) [RHEA:15245]
  a diacylglycerol + H2O = a monoacylglycerol + a fatty acid + H(+) [RHEA:32731]
  2,3-di-(9Z)-octadecenoyl-sn-glycerol + H2O = 2-(9Z-octadecenoyl)-glycerol + (9Z)-octadecenoate + H(+) [RHEA:38383]
  1,2-di-(9Z-octadecenoyl)-glycerol + H2O = 2-(9Z-octadecenoyl)-glycerol + (9Z)-octadecenoate + H(+) [RHEA:38659]
  1,2-di-(9Z-octadecenoyl)-glycerol + H2O = (9Z-octadecenoyl)-glycerol + (9Z)-octadecenoate + H(+) [RHEA:38455]
  1,2-di-(9Z-octadecenoyl)-sn-glycerol + H2O = (9Z-octadecenoyl)-glycerol + (9Z)-octadecenoate + H(+) [RHEA:39935]
  1,3-di-(9Z-octadecenoyl)-glycerol + H2O = 1-(9Z-octadecenoyl)-glycerol + (9Z)-octadecenoate + H(+) [RHEA:39939]
  all-trans-retinyl hexadecanoate + H2O = all-trans-retinol + hexadecanoate + H(+) [RHEA:13933]
  1-O-hexadecyl-2-acetyl-sn-glycerol + H2O = 1-O-hexadecyl-sn-glycerol + acetate + H(+) [RHEA:38563]
  cholesteryl (9Z-octadecenoate) + H2O = cholesterol + (9Z)-octadecenoate + H(+) [RHEA:33875]
Member: triacylglycerol lipase (EC 3.1.1.3); hormone-sensitive lipase (EC 3.1.1.79). Genes: LIPE (A0A6J1XLK5)
  a triacylglycerol + H2O = a diacylglycerol + a fatty acid + H(+) [RHEA:12044]
  1-(9Z-octadecenoyl)-glycerol + H2O = glycerol + (9Z)-octadecenoate + H(+) [RHEA:38487]
  1,2,3-tri-(9Z-octadecenoyl)-glycerol + H2O = di-(9Z)-octadecenoylglycerol + (9Z)-octadecenoate + H(+) [RHEA:38575]
  2-(9Z-octadecenoyl)-glycerol + H2O = glycerol + (9Z)-octadecenoate + H(+) [RHEA:38491]
  1,2-di-(9Z-octadecenoyl)-glycerol + (9Z)-octadecenoate + H(+) = 1,2,3-tri-(9Z-octadecenoyl)-glycerol + H2O [RHEA:38379]
  2-(5Z,8Z,11Z,14Z-eicosatetraenoyl)-glycerol + H2O = glycerol + (5Z,8Z,11Z,14Z)-eicosatetraenoate + H(+) [RHEA:26132]
  2,3-di-(9Z)-octadecenoyl-sn-glycerol + H2O = 2-(9Z-octadecenoyl)-glycerol + (9Z)-octadecenoate + H(+) [RHEA:38383]
  1,2-di-(9Z-octadecenoyl)-glycerol + H2O = 2-(9Z-octadecenoyl)-glycerol + (9Z)-octadecenoate + H(+) [RHEA:38659]
  a diacylglycerol + H2O = a monoacylglycerol + a fatty acid + H(+) [RHEA:32731]
  1-O-hexadecyl-2-acetyl-sn-glycerol + H2O = 1-O-hexadecyl-sn-glycerol + acetate + H(+) [RHEA:38563]
  cholesteryl (9Z-octadecenoate) + H2O = cholesterol + (9Z)-octadecenoate + H(+) [RHEA:33875]
  1,3-di-(9Z-octadecenoyl)-glycerol + H2O = 1-(9Z-octadecenoyl)-glycerol + (9Z)-octadecenoate + H(+) [RHEA:39939]
  a monoacylglycerol + H2O = glycerol + a fatty acid + H(+) [RHEA:15245]
  all-trans-retinyl hexadecanoate + H2O = all-trans-retinol + hexadecanoate + H(+) [RHEA:13933]
  1,2-di-(9Z-octadecenoyl)-glycerol + H2O = (9Z-octadecenoyl)-glycerol + (9Z)-octadecenoate + H(+) [RHEA:38455]
  1,2-di-(9Z-octadecenoyl)-sn-glycerol + H2O = (9Z-octadecenoyl)-glycerol + (9Z)-octadecenoate + H(+) [RHEA:39935]
Member: triacylglycerol lipase (EC 3.1.1.3); hormone-sensitive lipase (EC 3.1.1.79). Genes: LIPE (A0A6J1XLT1)
  a triacylglycerol + H2O = a diacylglycerol + a fatty acid + H(+) [RHEA:12044]
  1-(9Z-octadecenoyl)-glycerol + H2O = glycerol + (9Z)-octadecenoate + H(+) [RHEA:38487]
  1,2,3-tri-(9Z-octadecenoyl)-glycerol + H2O = di-(9Z)-octadecenoylglycerol + (9Z)-octadecenoate + H(+) [RHEA:38575]
  2-(9Z-octadecenoyl)-glycerol + H2O = glycerol + (9Z)-octadecenoate + H(+) [RHEA:38491]
  1,2-di-(9Z-octadecenoyl)-glycerol + (9Z)-octadecenoate + H(+) = 1,2,3-tri-(9Z-octadecenoyl)-glycerol + H2O [RHEA:38379]
  2-(5Z,8Z,11Z,14Z-eicosatetraenoyl)-glycerol + H2O = glycerol + (5Z,8Z,11Z,14Z)-eicosatetraenoate + H(+) [RHEA:26132]
  1-O-hexadecyl-2-acetyl-sn-glycerol + H2O = 1-O-hexadecyl-sn-glycerol + acetate + H(+) [RHEA:38563]
  2,3-di-(9Z)-octadecenoyl-sn-glycerol + H2O = 2-(9Z-octadecenoyl)-glycerol + (9Z)-octadecenoate + H(+) [RHEA:38383]
  1,2-di-(9Z-octadecenoyl)-glycerol + H2O = 2-(9Z-octadecenoyl)-glycerol + (9Z)-octadecenoate + H(+) [RHEA:38659]
  1,3-di-(9Z-octadecenoyl)-glycerol + H2O = 1-(9Z-octadecenoyl)-glycerol + (9Z)-octadecenoate + H(+) [RHEA:39939]
  cholesteryl (9Z-octadecenoate) + H2O = cholesterol + (9Z)-octadecenoate + H(+) [RHEA:33875]
  a diacylglycerol + H2O = a monoacylglycerol + a fatty acid + H(+) [RHEA:32731]
  all-trans-retinyl hexadecanoate + H2O = all-trans-retinol + hexadecanoate + H(+) [RHEA:13933]
  a monoacylglycerol + H2O = glycerol + a fatty acid + H(+) [RHEA:15245]
  1,2-di-(9Z-octadecenoyl)-glycerol + H2O = (9Z-octadecenoyl)-glycerol + (9Z)-octadecenoate + H(+) [RHEA:38455]
  1,2-di-(9Z-octadecenoyl)-sn-glycerol + H2O = (9Z-octadecenoyl)-glycerol + (9Z)-octadecenoate + H(+) [RHEA:39935]
